Organism: Oryza sativa ssp. indica
Source: MapMan bin assignment (PLAZA 5.0)

Purines (58):
OsR498G0305311000.01, OsR498G0204351800.01, OsR498G0102395000.01, OsR498G0815084900.01, OsR498G0816403700.01, OsR498G0305813300.01, OsR498G1222036200.01, OsR498G0307133000.01, OsR498G0715013300.01, OsR498G0816402500.01, OsR498G0714562400.01, OsR498G1222012900.01, OsR498G0307316600.01, OsR498G0714561800.01, OsR498G1221174100.01, OsR498G0102484600.01, OsR498G0815345500.01, OsR498G0305170500.01, OsR498G0306085900.01, OsR498G0714316600.01, OsR498G1119916100.01, OsR498G1221086600.01, OsR498G0714895100.01, OsR498G0409501500.01, OsR498G0713875100.01,
OsR498G0815658200.01, OsR498G0510810400.01, OsR498G0408903800.01, OsR498G0714350300.01, OsR498G0307151900.01, OsR498G0511263500.01, OsR498G0815049400.01, OsR498G0306870500.01, OsR498G0509872600.01, OsR498G0305839500.01, OsR498G1221716600.01, OsR498G0100350300.01, OsR498G0815786500.01, OsR498G0408850300.01, OsR498G0510899100.01, OsR498G0204296100.01, OsR498G0714563000.01, OsR498G0917648500.01, OsR498G0510530600.01, OsR498G0409465400.01, OsR498G0306255700.01, OsR498G0307324800.01, OsR498G0510811600.01, OsR498G0816159500.01, OsR498G0509568900.01,
OsR498G0510226700.01, OsR498G0815398700.01, OsR498G1119995500.01, OsR498G0816602400.01, OsR498G0102423600.01, OsR498G0917969200.01, OsR498G0306046100.01, OsR498G1222001000.01

Pyrimidines (33):
OsR498G0101368900.01, OsR498G0101547800.01, OsR498G0101676300.01, OsR498G0101875000.01, OsR498G0101987900.01, OsR498G0102176900.01, OsR498G0102704900.01, OsR498G0102705300.01, OsR498G0102754100.01, OsR498G0203396500.01, OsR498G0204625500.01, OsR498G0204727800.01, OsR498G0305305900.01, OsR498G0305904400.01, OsR498G0306671900.01, OsR498G0409485700.01, OsR498G0509888600.01, OsR498G0510977000.01, OsR498G0511033800.01, OsR498G0511368200.01, OsR498G0511368600.01, OsR498G0511370300.01, OsR498G0511377600.01, OsR498G0611491500.01, OsR498G0612927300.01,
OsR498G0714317800.01, OsR498G0714785000.01, OsR498G0815537800.01, OsR498G0816418200.01, OsR498G0816513700.01, OsR498G0917768300.01, OsR498G1119763500.01, OsR498G1221866400.01

Deoxynucleotides (19):
OsR498G1221839300.01, OsR498G0714836200.01, OsR498G1120152500.01, OsR498G1019206600.01, OsR498G0511456600.01, OsR498G0611554900.01, OsR498G1120507500.01, OsR498G0714342400.01, OsR498G0102052400.01, OsR498G0204965900.01, OsR498G0612031400.01, OsR498G1221506900.01, OsR498G0102428000.01, OsR498G0611687800.01, OsR498G0510897900.01, OsR498G0100031100.01, OsR498G0306761200.01, OsR498G0305110300.01, OsR498G0511456400.01

MapMan bin: Nucleotide metabolism
Identifier: 6
Child terms with annotated genes: Nucleotide metabolism > purines (58); Nucleotide metabolism > pyrimidines (33); Nucleotide metabolism > deoxynucleotides (19)
